AGORA2 Klebsiella pneumoniae CHS222: Cell wall biosynthesis
Organism: Klebsiella pneumoniae CHS222
37 reactions and 26 genes.
Reactions are grouped by the subsystem they have in other AGORA2 strains.

reaction | equation | compartment | EC | gene rule | PMID
Ethanolamine ammonia-lyase | Ethanolamine => Acetaldehyde + Ammonium | cytoplasm | 4.3.1.7 | Klebsiella_pneumoniae_CHS222__.RAST.CDS.3770 or Klebsiella_pneumoniae_CHS222__.RAST.CDS.1210 or Klebsiella_pneumoniae_CHS222__.RAST.CDS.3769 or Klebsiella_pneumoniae_CHS222__.RAST.CDS.1209 | -
glucosamine-1-phosphate N-acetyltransferase | Acetyl-CoA + D-Glucosamine 1-phosphate => N-Acetyl-D-glucosamine 1-phosphate + CoA + H+ | cytoplasm | 2.3.1.157 | Klebsiella_pneumoniae_CHS222__.RAST.CDS.2721 and Klebsiella_pneumoniae_CHS222__.RAST.CDS.2721 | -
glutamine synthetase (uaaAgld) | ATP + Ammonium + Undecaprenyl-diphospho-N-acetylmuramoyl-(N-acetylglucosamine)-L-alanyl-D-glutamyl-L-lysyl-D-alanyl-D-alanine => ADP + H+ + phosphate + Undecaprenyl-diphospho-N-acetylmuramoyl-(N-acetylglucosamine)-L-alanyl-D-glutaminyl-L-lysyl-D-alanyl-D-alanine | cytoplasm | 6.3.1.2 | Klebsiella_pneumoniae_CHS222__.RAST.CDS.2761 | -
Hexadecanoyl(palmitoyl)-glycerol-3-phosphate O-acyltransferase | Glycerol 3-phosphate + fa6coa,Iso-C16:0 CoA Isohexadecanoyl-CoA <=> 1-hexadecanoyl-sn-glycerol 3-phosphate + CoA | cytoplasm | - | Klebsiella_pneumoniae_CHS222__.RAST.CDS.2998 or (Klebsiella_pneumoniae_CHS222__.RAST.CDS.4692 and Klebsiella_pneumoniae_CHS222__.RAST.CDS.2023) | -
phosphoglucosamine mutase | D-Glucosamine 1-phosphate <=> D-Glucosamine 6-phosphate | cytoplasm | 5.4.2.10 | Klebsiella_pneumoniae_CHS222__.RAST.CDS.2151 | -
Stearoyl-glycerol-3-phosphate O-acyltransferase | Glycerol 3-phosphate + Stearoyl-CoA (n-C18:0CoA) => 1-octadecanoyl-sn-glycerol 3-phosphate + CoA | cytoplasm | - | Klebsiella_pneumoniae_CHS222__.RAST.CDS.2998 or (Klebsiella_pneumoniae_CHS222__.RAST.CDS.4692 and Klebsiella_pneumoniae_CHS222__.RAST.CDS.2023) | -
Tetradecanoyl-CoA(myristoyl)-glycerol-3-phosphate O-acyltransferase | Glycerol 3-phosphate + Tetradecanoyl-CoA (n-C14:0CoA) <=> 1-tetradecanoyl-sn-glycerol 3-phosphate + CoA | cytoplasm | - | Klebsiella_pneumoniae_CHS222__.RAST.CDS.2998 or (Klebsiella_pneumoniae_CHS222__.RAST.CDS.2023 and Klebsiella_pneumoniae_CHS222__.RAST.CDS.4692) | -
dTDP-4-amino-4,6-dideoxy-D-glucose transaminase | dTDP-4-dehydro-6-deoxy-alpha-D-glucose(2-) + L-glutamate => 2-Oxoglutarate + dTDP-4-amino-4,6-dideoxy-D-galactose | cytoplasm | 2.6.1.59 | Klebsiella_pneumoniae_CHS222__.RAST.CDS.2872 | -
dTDP-4-amino-4,6-dideoxy-D-glucose acetyltransferase | Acetyl-CoA + dTDP-4-amino-4,6-dideoxy-D-galactose => CoA + dTDP-4-acetamido-4,6-dideoxy-D-galactose + H+ | cytoplasm | 2.3.1.210 | Klebsiella_pneumoniae_CHS222__.RAST.CDS.2871 | -
DTDP-4-Dehydrorhamnose 3, 5-Epimerase | dTDP-4-dehydro-6-deoxy-alpha-D-glucose(2-) => dTDP-4-dehydro-6-deoxy-L-mannose(2-) | cytoplasm | 5.1.3.13 | Klebsiella_pneumoniae_CHS222__.RAST.CDS.914 | -
myristoyl-lipoteichoic acid synthesis (n=24), linked, N-acetylglucosamine substituted | Myristoyllipoteichoic acid (n=24), linked, unsubstituted + 24 UDP-N-acetyl-alpha-D-glucosamine(2-) <=> 24 H+ + Myristoyllipoteichoic acid (n=24), linked, N-acetyl-D-glucosamine + 24 UDP | cytoplasm | 2.7.8.- | Klebsiella_pneumoniae_CHS222__.RAST.CDS.2865 or Klebsiella_pneumoniae_CHS222__.RAST.CDS.314 | -
palmitoyl-lipoteichoic acid synthesis (n=24), linked, N-acetylglucosamine substituted | Palmitoyllipoteichoic acid (n=24), linked, unsubstituted + 24 UDP-N-acetyl-alpha-D-glucosamine(2-) <=> 24 H+ + Palmitoyllipoteichoic acid (n=24), linked, N-acetyl-D-glucosamine + 24 UDP | cytoplasm | 2.7.8.- | Klebsiella_pneumoniae_CHS222__.RAST.CDS.314 or Klebsiella_pneumoniae_CHS222__.RAST.CDS.2865 | -
stearoyl-lipoteichoic acid synthesis (n=24), linked, N-acetylglucosamine substituted | Stearoyllipoteichoic acid (n=24), linked, unsubstituted + 24 UDP-N-acetyl-alpha-D-glucosamine(2-) <=> 24 H+ + Stearoyllipoteichoic acid (n=24), linked, N-acetyl-D-glucosamine + 24 UDP | cytoplasm | 2.7.8.- | Klebsiella_pneumoniae_CHS222__.RAST.CDS.314 or Klebsiella_pneumoniae_CHS222__.RAST.CDS.2865 | -
anteisopentadecanoyl-lipoteichoic acid synthesis (n=24), linked, N-acetylglucosamine substituted | Anteisopentadecanoyllipoteichoic acid (n=24), linked, unsubstituted + 24 UDP-N-acetyl-alpha-D-glucosamine(2-) <=> Anteisopentadecanoyllipoteichoic acid (n=24), linked, N-acetyl-D-glucosamine + 24 H+ + 24 UDP | cytoplasm | 2.7.8.- | Klebsiella_pneumoniae_CHS222__.RAST.CDS.2865 or Klebsiella_pneumoniae_CHS222__.RAST.CDS.314 | -
anteisoheptadecanoyl-lipoteichoic acid synthesis (n=24), linked, N-acetylglucosamine substituted | Anteisoheptadecanoyllipoteichoic acid (n=24), linked, unsubstituted + 24 UDP-N-acetyl-alpha-D-glucosamine(2-) <=> Anteisoheptadecanoyllipoteichoic acid (n=24), linked, N-acetyl-D-glucosamine + 24 H+ + 24 UDP | cytoplasm | 2.7.8.- | Klebsiella_pneumoniae_CHS222__.RAST.CDS.2865 or Klebsiella_pneumoniae_CHS222__.RAST.CDS.314 | -
isotetradecanoyl-lipoteichoic acid synthesis (n=24), linked, N-acetylglucosamine substituted | Isotetradecanoyllipoteichoic acid (n=24), linked, unsubstituted + 24 UDP-N-acetyl-alpha-D-glucosamine(2-) <=> 24 H+ + Isotetradecanoyllipoteichoic acid (n=24), linked, N-acetyl-D-glucosamine + 24 UDP | cytoplasm | 2.7.8.- | Klebsiella_pneumoniae_CHS222__.RAST.CDS.2865 or Klebsiella_pneumoniae_CHS222__.RAST.CDS.314 | -
isopentadecanoyl-lipoteichoic acid synthesis (n=24), linked, N-acetylglucosamine substituted | Isopentadecanoyllipoteichoic acid (n=24), linked, unsubstituted + 24 UDP-N-acetyl-alpha-D-glucosamine(2-) <=> 24 H+ + Isopentadecanoyllipoteichoic acid (n=24), linked, N-acetyl-D-glucosamine + 24 UDP | cytoplasm | 2.7.8.- | Klebsiella_pneumoniae_CHS222__.RAST.CDS.2865 or Klebsiella_pneumoniae_CHS222__.RAST.CDS.314 | -
isohexadecanoyl-lipoteichoic acid synthesis (n=24), linked, N-acetylglucosamine substituted | Isohexadecanoyllipoteichoic acid (n=24), linked, unsubstituted + 24 UDP-N-acetyl-alpha-D-glucosamine(2-) <=> 24 H+ + Isohexadecanoyllipoteichoic acid (n=24), linked, N-acetyl-D-glucosamine + 24 UDP | cytoplasm | 2.7.8.- | Klebsiella_pneumoniae_CHS222__.RAST.CDS.2865 or Klebsiella_pneumoniae_CHS222__.RAST.CDS.314 | -
isoheptadecanoyl-lipoteichoic acid synthesis (n=24), linked, N-acetylglucosamine substituted | Isoheptadecanoyllipoteichoic acid (n=24), linked, unsubstituted + 24 UDP-N-acetyl-alpha-D-glucosamine(2-) <=> 24 H+ + Isoheptadecanoyllipoteichoic acid (n=24), linked, N-acetyl-D-glucosamine + 24 UDP | cytoplasm | 2.7.8.- | Klebsiella_pneumoniae_CHS222__.RAST.CDS.2865 or Klebsiella_pneumoniae_CHS222__.RAST.CDS.314 | -
Teichoic acid D-alanine substituted export | Peptidoglycan polymer (n-1 subunits) + Prenol-45n teichoic acid-alanine substituted <=> glycerol teichoic acid (n=45), linked, D-ala substituted + Undecaprenyl phosphate | cytoplasm | - | unknown gene and Klebsiella_pneumoniae_CHS222__.RAST.CDS.901 | -
UDP-N-acetylglucosamine:undecaprenylphosphate N-acetylglucosamine -1-phosphate transferase | UDP-N-acetyl-alpha-D-glucosamine(2-) + Undecaprenyl phosphate => UMP + Undecaprenyl diphospho N-acetyl-glucosamine | cytoplasm | 2.7.8.33 | Klebsiella_pneumoniae_CHS222__.RAST.CDS.2865 or Klebsiella_pneumoniae_CHS222__.RAST.CDS.314 | -
phospho-N-acetylmuramoyl-pentapeptide-transferase (gamma-glutamate) | UDP-N-acetylmuramoyl-L-alanyl-gamma-D-glutamyl-L-lysyl-D-alanyl-D-alanine + Undecaprenyl phosphate => Undecaprenyl-diphospho-N-acetylmuramoyl-L-alanyl-gamma-D-glutamyl-L-lysyl-D-alanyl-D-alanine + UMP | cytoplasm | 2.7.8.13 | Klebsiella_pneumoniae_CHS222__.RAST.CDS.3539 | -
UDP-N-acetylglucosamine-N-acetylmuramyl-(pentapeptide)pyrophosphoryl-undecaprenol N-acetylglucosamine transferase | Undecaprenyl-diphospho-N-acetylmuramoyl-L-alanyl-gamma-D-glutamyl-L-lysyl-D-alanyl-D-alanine + UDP-N-acetyl-alpha-D-glucosamine(2-) => H+ + Undecaprenyl-diphospho-N-acetylmuramoyl-(N-acetylglucosamine)-L-alanyl-gamma-D-glutamyl-L-lysyl-D-alanyl-D-alanine + UDP | cytoplasm | 2.4.1.227 | Klebsiella_pneumoniae_CHS222__.RAST.CDS.3542 | -
glutamine synthetase (uaaGgla) | ATP + Ammonium + Undecaprenyl-diphospho-N-acetylmuramoyl-(N-acetylglucosamine)-L-alanyl-gamma-D-glutamyl-L-lysyl-D-alanyl-D-alanine => ADP + H+ + phosphate + Undecaprenyl-diphospho-N-acetylmuramoyl-(N-acetylglucosamine)-L-alanyl-D-isoglutaminyl-L-lysyl-D-alanyl-D-alanine | cytoplasm | 6.3.1.2 | Klebsiella_pneumoniae_CHS222__.RAST.CDS.2761 | -
phospho-N-acetylmuramoyl-pentapeptide-transferase (meso-2,6-diaminopimelate) | Undecaprenyl phosphate + UDP-N-acetylmuramoyl-L-alanyl-D-glutamyl-meso-2,6-diaminopimeloyl-D-alanyl-D-alanine => Undecaprenyl-diphospho-N-acetylmuramoyl-L-alanyl-D-glutamyl-meso-2,6-diaminopimeloyl-D-alanyl-D-alanine + UMP | cytoplasm | 2.7.8.13 | Klebsiella_pneumoniae_CHS222__.RAST.CDS.3539 | -
UDP-N-acetylglucosamine-N-acetylmuramyl-(pentapeptide)pyrophosphoryl-undecaprenol N-acetylglucosamine transferase | UDP-N-acetyl-alpha-D-glucosamine(2-) + Undecaprenyl-diphospho-N-acetylmuramoyl-L-alanyl-D-glutamyl-meso-2,6-diaminopimeloyl-D-alanyl-D-alanine => H+ + Undecaprenyl-diphospho-N-acetylmuramoyl-(N-acetylglucosamine)-L-ala-D-glu-meso-2,6-diaminopimeloyl-D-ala-D-ala + UDP | cytoplasm | 2.4.1.227 | Klebsiella_pneumoniae_CHS222__.RAST.CDS.3542 | -
glutamine synthetase (uaagmda) | ATP + Ammonium + Undecaprenyl-diphospho-N-acetylmuramoyl-(N-acetylglucosamine)-L-ala-D-glu-meso-2,6-diaminopimeloyl-D-ala-D-ala => ADP + H+ + phosphate + Undecaprenyl-diphospho-N-acetylmuramoyl-(N-acetylglucosamine)-L-alanyl-D-glutaminyl-meso-2,6-diaminopimeloyl-D-alanyl-D-alanine | cytoplasm | 6.3.1.2 | Klebsiella_pneumoniae_CHS222__.RAST.CDS.2761 | -
Peptidoglycan subunit synthesis | Peptidoglycan polymer (n-1 subunits) + H+ + Undecaprenyl-diphospho-N-acetylmuramoyl-(N-acetylglucosamine)-L-ala-D-glu-meso-2,6-diaminopimeloyl-D-ala-D-ala => Peptidoglycan polymer (n subunits) + CO2 + Undecaprenyl diphosphate | cytoplasm | - | Klebsiella_pneumoniae_CHS222__.RAST.CDS.2343 or Klebsiella_pneumoniae_CHS222__.RAST.CDS.3623 | -
undecaprenyl-diphosphatase | H2O + Undecaprenyl diphosphate => H+ + phosphate + Undecaprenyl phosphate | cytoplasm | 3.6.1.27 | Klebsiella_pneumoniae_CHS222__.RAST.CDS.2021 | -
Teichoic acid glucose substituted export | Peptidoglycan polymer (n-1 subunits) + Prenol-45n teichoic acid-glucose substituted <=> glycerol teichoic acid (n=45), linked, glucose substituted + Undecaprenyl phosphate | cytoplasm | - | Klebsiella_pneumoniae_CHS222__.RAST.CDS.901 and unknown gene | -
Teichoic acid unsubstituted export | Peptidoglycan polymer (n-1 subunits) + Prenol-45n teichoic acid <=> glycerol teichoic acid (n=45), linked, unsubstituted + Undecaprenyl phosphate | cytoplasm | - | Klebsiella_pneumoniae_CHS222__.RAST.CDS.901 and unknown gene | -
UDP-N-acetylenolpyruvoylglucosamine reductase | H+ + NADPH + UDP-N-acetyl-3-O-(1-carboxyvinyl)-D-glucosamine => NADP+ + UDP-N-acetylmuramate | cytoplasm | 1.1.1.158 | Klebsiella_pneumoniae_CHS222__.RAST.CDS.2924 | -
UDP-N-acetylmuramoyl-L-alanine synthetase | L-alanine + ATP + UDP-N-acetylmuramate => ADP + H+ + phosphate + UDP-N-acetylmuramoyl-L-alanine | cytoplasm | 6.3.2.8 | Klebsiella_pneumoniae_CHS222__.RAST.CDS.3543 | -
UDP-N-acetylmuramoyl-L-alanyl-D-glutamate synthetase | ATP + D-Glutamate + UDP-N-acetylmuramoyl-L-alanine => ADP + H+ + phosphate + UDP-N-acetylmuramoyl-L-alanyl-D-glutamate | cytoplasm | 6.3.2.9 | Klebsiella_pneumoniae_CHS222__.RAST.CDS.3540 | -
UDP-N-acetylmuramoyl-L-alanyl-D-glutamyl-meso-2,6-diaminopimelate synthetase | meso-2,6-Diaminoheptanedioate + ATP + UDP-N-acetylmuramoyl-L-alanyl-D-glutamate => ADP + H+ + phosphate + UDP-N-acetylmuramoyl-L-alanyl-D-gamma-glutamyl-meso-2,6-diaminopimelate | cytoplasm | 6.3.2.13 | Klebsiella_pneumoniae_CHS222__.RAST.CDS.3537 | -
UDP-N-acetylmuramoyl-L-alanyl-D-glutamyl-meso-2,6-diaminopimeloyl-D-alanyl-D-alanine synthetase | D-Alanyl-D-alanine + ATP + UDP-N-acetylmuramoyl-L-alanyl-D-gamma-glutamyl-meso-2,6-diaminopimelate => ADP + H+ + phosphate + UDP-N-acetylmuramoyl-L-alanyl-D-glutamyl-meso-2,6-diaminopimeloyl-D-alanyl-D-alanine | cytoplasm | 6.3.2.15 | - | -
Undecaprenyl diphosphate synthase | Farnesyl diphosphate + 8 Isopentenyl diphosphate => 8 Diphosphate + Undecaprenyl diphosphate | cytoplasm | 2.5.1.31 | Klebsiella_pneumoniae_CHS222__.RAST.CDS.3646 | -

Genes: Klebsiella_pneumoniae_CHS222__.RAST.CDS.2865, Klebsiella_pneumoniae_CHS222__.RAST.CDS.314, Klebsiella_pneumoniae_CHS222__.RAST.CDS.3770, Klebsiella_pneumoniae_CHS222__.RAST.CDS.1210, Klebsiella_pneumoniae_CHS222__.RAST.CDS.3769, Klebsiella_pneumoniae_CHS222__.RAST.CDS.1209, Klebsiella_pneumoniae_CHS222__.RAST.CDS.2721, Klebsiella_pneumoniae_CHS222__.RAST.CDS.2761, Klebsiella_pneumoniae_CHS222__.RAST.CDS.2998, Klebsiella_pneumoniae_CHS222__.RAST.CDS.4692, Klebsiella_pneumoniae_CHS222__.RAST.CDS.2023, Klebsiella_pneumoniae_CHS222__.RAST.CDS.3539, Klebsiella_pneumoniae_CHS222__.RAST.CDS.2343, Klebsiella_pneumoniae_CHS222__.RAST.CDS.3623, Klebsiella_pneumoniae_CHS222__.RAST.CDS.2151, Klebsiella_pneumoniae_CHS222__.RAST.CDS.2871, Klebsiella_pneumoniae_CHS222__.RAST.CDS.2872, Klebsiella_pneumoniae_CHS222__.RAST.CDS.914, Klebsiella_pneumoniae_CHS222__.RAST.CDS.901, Klebsiella_pneumoniae_CHS222__.RAST.CDS.3537, Klebsiella_pneumoniae_CHS222__.RAST.CDS.3542, Klebsiella_pneumoniae_CHS222__.RAST.CDS.3540, Klebsiella_pneumoniae_CHS222__.RAST.CDS.3543, Klebsiella_pneumoniae_CHS222__.RAST.CDS.2924, Klebsiella_pneumoniae_CHS222__.RAST.CDS.2021, Klebsiella_pneumoniae_CHS222__.RAST.CDS.3646